# Butanoate metabolism - Onychostoma macrolepis
KEGG pathway omc00650
Organism: Onychostoma macrolepis (Eukaryotes > Animals > Fishes > Cypriniformes)
The steps and any description are KEGG's general ones. This genome's genes are matched to them by orthology.
Class: Metabolism > Carbohydrate metabolism

## GABA (gamma-Aminobutyrate) shunt (module M00027, complete in this genome)
(1) L-Glutamate => 4-Aminobutanoate. L-Glutamate <=> 4-Aminobutanoate + CO2 (R00261, EC 4.1.1.15). Catalysed by glutamate decarboxylase: gad1a (131547427), gad2 (131533679), gad1b (131543083), gad3 (131526183).
(2) 4-Aminobutanoate <=> Succinate semialdehyde. 4-Aminobutanoate + 2-Oxoglutarate <=> Succinate semialdehyde + L-Glutamate (R01648, EC 2.6.1.19). Catalysed by 4-aminobutyrate aminotransferase / (S)-3-amino-2-methylpropionate transaminase: abat (131535939).
(3) Succinate semialdehyde => Succinate. Succinate semialdehyde + NAD+ + H2O <=> Succinate + NADH + H+ (R00713, EC 1.2.1.24). Catalysed by succinate-semialdehyde dehydrogenase: aldh5a1 (131522083).

## Ketone body biosynthesis, acetyl-CoA => acetoacetate/3-hydroxybutyrate/acetone (module M00088, partly present)
(1) Acetyl-CoA <=> Acetoacetyl-CoA. 2 Acetyl-CoA <=> CoA + Acetoacetyl-CoA (R00238, EC 2.3.1.9). Catalysed by acetyl-CoA C-acetyltransferase: acat1 (131548441), acat2 (131527123).
(2) Acetoacetyl-CoA + Acetyl-CoA => (S)-3-Hydroxy-3-methylglutaryl-CoA. (S)-3-Hydroxy-3-methylglutaryl-CoA + CoA <=> Acetyl-CoA + H2O + Acetoacetyl-CoA (R01978, EC 2.3.3.10). Catalysed by hydroxymethylglutaryl-CoA synthase: hmgcs1 (131548622).
(3) (S)-3-Hydroxy-3-methylglutaryl-CoA => Acetoacetate + Acetyl-CoA. (S)-3-Hydroxy-3-methylglutaryl-CoA <=> Acetyl-CoA + Acetoacetate (R01360, EC 4.1.3.4). Catalysed by hydroxymethylglutaryl-CoA lyase: hmgcl (131523321), hmgcll1 (131551964).
(4) Acetoacetate <=> (R)-3-Hydroxybutanoate. (R)-3-Hydroxybutanoate + NAD+ <=> Acetoacetate + NADH + H+ (R01361, EC 1.1.1.30). Catalysed by 3-hydroxybutyrate dehydrogenase: bdh1 (131532942).
(5) From the product of step 3: Acetoacetate => Acetone. Reaction R01366. No gene is listed for this step.

## Further reactions
* Acetoacetate <=> Acetoacetyl-CoA. Succinyl-CoA + Acetoacetate <=> Succinate + Acetoacetyl-CoA (R00410, EC 2.8.3.5). Catalysed by 3-oxoacid CoA-transferase: oxct1b (131528221), oxct1a (131545771).
* Acetoacetate => Acetoacetyl-CoA. ATP + Acetoacetate + CoA <=> AMP + Diphosphate + Acetoacetyl-CoA (R01357, EC 6.2.1.16). Catalysed by acetoacetyl-CoA synthetase: aacs (131541022).
* Butanoyl-CoA => Crotonoyl-CoA. Butanoyl-CoA + FAD <=> FADH2 + Crotonoyl-CoA (R01175, EC 1.3.8.1). Catalysed by butyryl-CoA dehydrogenase: acads (131548089).
* Butanoic acid => Butanoyl-CoA. ATP + Butanoic acid + CoA <=> AMP + Diphosphate + Butanoyl-CoA (R01176, EC 6.2.1.2). Catalysed by medium-chain acyl-CoA synthetase: acsm3 (131525726).
* Crotonoyl-CoA <=> (S)-3-Hydroxybutanoyl-CoA. (S)-3-Hydroxybutanoyl-CoA <=> Crotonoyl-CoA + H2O (R03026, EC 4.2.1.17). Catalysed by enoyl-CoA hydratase: echs1 (131552320); enoyl-CoA hydratase / 3-hydroxyacyl-CoA dehydrogenase / 3,2-trans-enoyl-CoA isomerase: ehhadh (131546932); enoyl-CoA hydratase / long-chain 3-hydroxyacyl-CoA dehydrogenase: hadhab (131523450), hadhaa (131526914).
* (S)-3-Hydroxybutanoyl-CoA <=> Acetoacetyl-CoA. (S)-3-Hydroxybutanoyl-CoA + NAD+ <=> Acetoacetyl-CoA + NADH + H+ (R01975, EC 1.1.1.35). Catalysed by 3-hydroxyacyl-CoA dehydrogenase: hadh (131548998); enoyl-CoA hydratase / 3-hydroxyacyl-CoA dehydrogenase / 3,2-trans-enoyl-CoA isomerase: ehhadh.
* 2-Oxoglutarate => 2-Hydroxyglutarate. 2-Hydroxyglutarate + FAD <=> 2-Oxoglutarate + FADH2 (R03534, EC 1.1.99.2). Catalysed by 2-hydroxyglutarate dehydrogenase: l2hgdh (131551918).

## Compounds on the reference map, across all species
Pyruvate; Acetyl-CoA; L-Glutamate; 2-Oxoglutarate; Succinate; Succinyl-CoA; Fumarate; Methanol; Butanoyl-CoA; Acetoacetate; Acetone; Succinate semialdehyde; Butanoic acid; Acetoacetyl-CoA; 4-Aminobutanoate; (S)-3-Hydroxy-3-methylglutaryl-CoA; (R)-Malate; Diacetyl; (R)-Acetoin; Crotonoyl-CoA; 4-Hydroxybutanoic acid; (R)-3-Hydroxybutanoate; (S)-3-Hydroxybutanoyl-CoA; Maleic acid; Butanal; (S)-Acetoin; Propan-2-ol; Vinylacetyl-CoA; Glutaconyl-1-CoA; Butanoylphosphate; 2-Hydroxyglutarate; (R,R)-Butane-2,3-diol; (S,S)-Butane-2,3-diol; 2-Hydroxyglutaryl-CoA; (R)-3-Hydroxybutanoyl-CoA; (R)-3-((R)-3-Hydroxybutanoyloxy)butanoate; (S)-2-Acetolactate; 1-Butanol; Poly-beta-hydroxybutyrate; 3-Butynoate; 3-Butyn-1-al; 3-Butyn-1-ol; 4-Hydroxybutyryl-CoA; Methyl acetate; meso-2,3-Butanediol; Propane; Butane

## Modules complete in this genome
* GABA (gamma-Aminobutyrate) shunt (M00027)

## Related pathways
* Glycolysis / Gluconeogenesis; Citrate cycle (TCA cycle); Alanine, aspartate and glutamate metabolism; Arginine and proline metabolism; Pyruvate metabolism; Vitamin B6 metabolism
